Glycine and Serine Metabolism in Streptomyces radiopugnans CGMCC 4 3519
Subsystem of EMBL GEMs Streptomyces radiopugnans CGMCC 4 3519, a genome-scale metabolic model of Streptomyces radiopugnans CGMCC 4 3519. It holds 10 reactions and 14 genes.
The model file names no subsystems; reactions are grouped by the subsystem or pathway that their identifiers have in BiGG, VMH, KEGG or MetaCyc, so a group may be only a fragment of its pathway.

1. D-serine dehydrogenase (DSERDHr)
   Nicotinamide adenine dinucleotide phosphate + D-Serine <=> 2-Aminomalonate semialdehyde + H+ + Nicotinamide adenine dinucleotide phosphate - reduced  (cytosol)
   Genes: WP_093660400.1

2. L-serine dehydrogenase (LSERDHr), EC 1.1.1.276
   Nicotinamide adenine dinucleotide phosphate + L-Serine <=> 2-Aminomalonate semialdehyde + H+ + Nicotinamide adenine dinucleotide phosphate - reduced  (cytosol)
   Genes: WP_093659119.1 or WP_093660400.1

3. Glycerate kinase (GLYCK2), EC 2.7.1.31
   ATP + (R)-Glycerate => D-Glycerate 2-phosphate + ADP + H+  (cytosol)
   Genes: WP_093660051.1

4. Phosphoglycerate dehydrogenase (PGCD), EC 1.1.1.95
   3-Phospho-D-glycerate + Nicotinamide adenine dinucleotide => 3-Phosphohydroxypyruvate + H+ + Nicotinamide adenine dinucleotide - reduced  (cytosol)
   Genes: WP_093658055.1 or WP_093663302.1

5. Phosphoserine transaminase (PSERT), EC 2.6.1.52
   3-Phosphohydroxypyruvate + L-Glutamate => 2-Oxoglutarate + O-Phospho-L-serine  (cytosol)
   Genes: WP_093659035.1

6. Phosphoserine phosphatase (L-serine) (PSP_L), EC 3.1.3.3
   H2O + O-Phospho-L-serine => Phosphate + L-Serine  (cytosol)
   Genes: WP_093655558.1 or WP_093660380.1

7. Glycine hydroxymethyltransferase, reversible (GHMT2r), EC 2.1.2.1
   L-Serine + 5,6,7,8-Tetrahydrofolate <=> Glycine + H2O + 5,10-Methylenetetrahydrofolate  (cytosol)
   Genes: WP_093656760.1 or WP_093662036.1

8. Glycine C-acetyltransferase (GLYAT), EC 2.3.1.37
   Acetyl-CoA + Glycine <=> L-2-Amino-3-oxobutanoate + Coenzyme A  (cytosol)
   Genes: WP_093660298.1

9. L-serine deaminase (SERD_L), EC 4.3.1.19
   L-Serine => Ammonium + Pyruvate  (cytosol)
   Genes: WP_093661719.1 or WP_093661813.1

10. L-threonine dehydrogenase (THRD), EC 1.1.1.103
   Nicotinamide adenine dinucleotide + L-Threonine => L-2-Amino-3-oxobutanoate + H+ + Nicotinamide adenine dinucleotide - reduced  (cytosol)
   Genes: WP_093656824.1

Genes: WP_093660400.1, WP_093656760.1, WP_093662036.1, WP_093660298.1, WP_093660051.1, WP_093659119.1, WP_093658055.1, WP_093663302.1, WP_093659035.1, WP_093655558.1, WP_093660380.1, WP_093661719.1, WP_093661813.1, WP_093656824.1